Organism: Brachypodium distachyon
Source: MapMan bin assignment (PLAZA 5.0)

Genes assigned to this bin (20):
- LOC100830282 (bidirectional sugar transporter SWEET12)
- LOC100841840 (bidirectional sugar transporter SWEET6a)
- LOC100838818 (bidirectional sugar transporter SWEET14)
- LOC100834766 (bidirectional sugar transporter SWEET16)
- LOC104583133 (bidirectional sugar transporter SWEET4)
- LOC100821302 (bidirectional sugar transporter SWEET1b)
- LOC100845240 (bidirectional sugar transporter SWEET11)
- LOC100845269 (bidirectional sugar transporter SWEET4)
- LOC112271434 (bidirectional sugar transporter SWEET7b-like)
- LOC100821087 (bidirectional sugar transporter SWEET1a)
- LOC100846408 (bidirectional sugar transporter SWEET2a)
- LOC100831573 (bidirectional sugar transporter SWEET15)
- LOC100842461 (bidirectional sugar transporter SWEET11)
- LOC100843767 (bidirectional sugar transporter SWEET3a)
- LOC100832485 (bidirectional sugar transporter SWEET5)
- LOC100832956 (bidirectional sugar transporter SWEET2b)
- LOC100832850 (bidirectional sugar transporter SWEET17)
- LOC100831049 (bidirectional sugar transporter SWEET4)
- LOC100831065 (bidirectional sugar transporter SWEET13)
- LOC100845068 (uncharacterized LOC100845068)

MapMan bin: Solute transport > carrier-mediated transport > TOC superfamily > sugar efflux transporter (SWEET)
Identifier: 24.2.6.1
Parent bin: Solute transport > carrier-mediated transport > TOC superfamily
